EMBL GEMs Frankia elaeagni BMG5 12: 4 hydroxyphenylacetate catabolism
Organism: Frankia elaeagni BMG5 12
7 reactions and 4 genes.
The model file names no subsystems; reactions are grouped by the subsystem or pathway that their identifiers have in BiGG, VMH, KEGG or MetaCyc, so a group may be only a fragment of its pathway.

reaction | equation | compartment | EC | gene rule | PMID
4HOXPACMOF: 4 hydroxyphenylacetate 3 monooxygenase FADH2 | FADH2 + O2 + 4-Hydroxyphenylacetate -> FAD + H2O + 3-4-Dihydroxyphenylacetate | cytosol | 1.14.14.9 | WP_026310611.1 | -
DHPDO: 3 4 dihydroxyphenylacetate 2 3 dioxygenase | O2 + 3-4-Dihydroxyphenylacetate -> H+ + 2-Hydroxy-5-carboxymethylmuconate-Semialdehyde | cytosol | 1.13.11.15 | - | -
CMCMSAD: 4 carboxy 2 hydroxymuconate 6 semialdehyde dehydrogenase | H2O + NAD+ + 2-Hydroxy-5-carboxymethylmuconate-Semialdehyde -> 2 H+ + NADH + 5-Carboxymethyl-2-hydroxymuconate | cytosol | 1.2.1.60 | WP_018639350.1 | -
HPA3MO: 4 hydroxyphenylacetate 3 monooxygenase nadh | H+ + NADH + O2 + 4-Hydroxyphenylacetate -> H2O + NAD+ + 3-4-Dihydroxyphenylacetate | cytosol | 1.14.14.9 | WP_026310611.1 | -
OPTCCL: 5 carboxy 2 oxohept 3 enedioate decarboxylation | H+ + 5-Carboxy-2-oxohept-3-enedioate -> CO2 + 2-Hydroxyhepta-2-4-dienedioate | cytosol | - | WP_018636980.1 or WP_026311622.1 | -
2HH24DDH: 2hh24dd hydratase | H2O + 2-Hydroxyhepta-2-4-dienedioate -> 4-Hydroxy-2-ketopimelate | cytosol | - | - | -
4H2KPILY: 4h2kpi Lyase | 4-Hydroxy-2-ketopimelate -> Pyruvate + Succinic semialdehyde | cytosol | 4.1.2.52 | - | -